# Spliceosome - Nannochloropsis gaditana
KEGG pathway ngd03040
Organism: Nannochloropsis gaditana (Eukaryotes > Protists > Stramenopiles > Eustigmatophytes)
Derived from the reference map by orthology, which does not show that the pathway is active here.
Class: Genetic Information Processing > Transcription

Genes:
* NGA_2020400: deah (asp-glu-ala-his) box polypeptide 16 [K12813; EC 5.6.2.6]
* DHX38 (NGA_2007900): pre-mRNA-splicing factor ATP-dependent RNA helicase PRP16 [K12815; EC 5.6.2.6]
* CDC40 (NGA_0640100): pre-mRNA-processing factor 17 [K12816]
* NGA_0446101: deah (asp-glu-ala-his) box polypeptide 35 [K12818; EC 5.6.2.6]
* SNRPD1 (NGA_0346820): small nuclear ribonucleoprotein D1 [K11087]
* SNRPB2 (NGA_0232600): U2 small nuclear ribonucleoprotein B'' [K11094]
* SF3A1 (NGA_0492700): splicing factor 3A subunit 1 [K12825]
* SF3A3 (NGA_0471300): splicing factor 3A subunit 3 [K12827]
* SF3B2 (NGA_0723920): splicing factor 3B subunit 2 [K12829]
* SF3B2 (NGA_0723910): splicing factor 3B subunit 2 [K12829]
* SF3B4 (NGA_0331720): splicing factor 3B subunit 4 [K12831]
* SF3B4 (NGA_0331710): splicing factor 3B subunit 4 [K12831]
* U2AF1 (NGA_0191100): splicing factor U2AF 35 kDa subunit [K12836]
* NGA_0085300: retinitis pigmentosa 9 (autosomal dominant) [K19604]
* LSM7 (NGA_0181000): U6 snRNA-associated Sm-like protein LSm7 [K12626]
* PPIH (NGA_0094600): peptidyl-prolyl isomerase H (cyclophilin H) [K09567; EC 5.2.1.8]
* SNU13 (NGA_0448500): U4/U6 small nuclear ribonucleoprotein SNU13 [K12845]
* SNRNP40 (NGA_2061700): Prp8 binding protein [K12857]
* DDX23 (NGA_0168600): ATP-dependent RNA helicase DDX23/PRP28 [K12858; EC 5.6.2.7]
* CDC5L (NGA_0587600): pre-mRNA-splicing factor CDC5/CEF1 [K12860]
* NGA_0587900: cell division cycle 5-like protein [K12860]
* PLRG1 (NGA_0167902): pleiotropic regulator 1 [K12862]
* CTNNBL1 (NGA_0499110): beta-catenin-like protein 1 [K12864]
* NGA_0449600: heat shock protein 70 [K03283]
* SNW1 (NGA_0680000): SNW domain-containing protein 1 [K06063]
* SYF1 (NGA_0248201): pre-mRNA-splicing factor SYF1 [K12867]
* SYF1 (NGA_0248202): pre-mRNA-splicing factor SYF1 [K12867]
* NGA_0239720: myosin light chain kinase [K12868]
* NGA_0333700: coiled-coil domain-containing protein 12 [K12871]
* RBM22 (NGA_0377800): pre-mRNA-splicing factor RBM22/SLT11 [K12872]
* BUD31 (NGA_0056602): bud site selection protein 31 [K12873]
* NGA_0098800: rna-binding protein 8a [K12876]
* MAGOH (NGA_0049302): protein mago nashi [K12877]
